# Integrated stress response (ISR) signaling pathway - 'Nostoc azollae' 0708
KEGG pathway naz04156
Organism: 'Nostoc azollae' 0708 (Prokaryotes > Bacteria > Cyanobacteriota > Trichormus)
Genes are placed on KEGG's reference pathway by orthology. The organism may not use every step.
Only part of this genome's gene assignments is listed here.
Class: Cellular Processes > Cell growth and death

[Genes]
* Aazo_2884: chaperonin GroEL [K04077; EC 5.6.1.7]
* Aazo_1199: molecular chaperone HtpG [K04079]
* Aazo_R0032: tRNA Met [K14230]
* Aazo_R0054: tRNA Met [K14230]
* Aazo_R0055: tRNA Met [K14230]
